EMBL GEMs Cohnella panacarvi Gsoil 349: Alternate Carbon Metabolism
Organism: Cohnella panacarvi Gsoil 349
88 reactions and 85 genes.
The model file names no subsystems; reactions are grouped by the subsystem or pathway that their identifiers have in BiGG, VMH, KEGG or MetaCyc, so a group may be only a fragment of its pathway.

- (S)-Propane-1,2-diol [extracellular space] ⇌ (S)-Propane-1,2-diol [cytosol]. S-Propane-1,2-diol facilitated transport, no gene assigned.
- H+ + L-Lactaldehyde + NADH ⇌ (S)-Propane-1,2-diol + NAD+ in the cytosol. Lacaldehyde reductase (S-propane-1,2-diol forming) (EC 1.1.1.77), encoded by WP_027087035.1.
- 3-hydroxycinnamic acid + H+ + NADH + O2 → 2,3-dihydroxicinnamic acid + H2O + NAD+ in the cytosol. 3-hydroxycinnamate hydroxylase (EC 1.14.13.127), no gene assigned.
- 2,3-dihydroxicinnamic acid + O2 → H+ + 2-hydroxy-6-ketononatrienedioate in the cytosol. 2,3-dihydroxycinnamate 1,2-dioxygenase (EC 1.13.11.16), no gene assigned.
- H2O + 2-hydroxy-6-ketononatrienedioate → Fumarate + H+ + 2-Oxopent-4-enoate in the cytosol. 2-hydroxy-6-ketononotrienedioate hydrolase (EC 3.7.1.14), encoded by WP_035120935.1.
- 5-Dehydro-D-gluconate + H+ + NADPH ⇌ D-Gluconate + NADP+ in the cytosol. 5-dehydro-D-gluconate reductase (EC 1.1.1.69), encoded by WP_027087470.1.
- ATP + D-Gluconate → 6-Phospho-D-gluconate + ADP + H+ in the cytosol. Gluconokinase (EC 2.7.1.12), encoded by WP_027086803.1.
- Arbutin 6-phosphate + H2O → D-Glucose 6-phosphate + Hydroquinone in the cytosol. Arbutin 6-phosphate glucohydrolase (EC 3.2.1.86), encoded by WP_027087065.1.
- D-Glucose 1-phosphate ⇌ D-Glucose 6-phosphate in the cytosol. Phosphoglucomutase (EC 5.4.2.5), encoded by WP_027084418.1 or WP_027087421.1.
- D-Glucose 6-phosphate + UDPglucose → H+ + Alpha,alpha'-Trehalose 6-phosphate + UDP in the cytosol. Alpha,alpha-trehalose-phosphate synthase (UDP-forming) (EC 2.4.1.15), no gene assigned.
- H2O + Alpha,alpha'-Trehalose 6-phosphate → D-Glucose 6-phosphate + D-Glucose in the cytosol. Trehalose-6-phosphate hydrolase (EC 3.2.1.93), encoded by WP_035121014.1.
- D-Glucose ⇌ D-Fructose in the cytosol. Xylose isomerase (EC 5.3.1.5), encoded by WP_027085904.1.
- ATP + D-Fructose → ADP + D-Fructose 6-phosphate + H+ in the cytosol. Hexokinase (D-fructose:ATP) (EC 2.7.1.4), encoded by WP_027087527.1.
- D-Fructose 6-phosphate + H2O → D-Fructose + Phosphate in the cytosol. D-fructose 6-phosphate phosphatase, encoded by WP_027086451.1.
- D-Mannose 6-phosphate ⇌ D-Fructose 6-phosphate in the cytosol. Mannose-6-phosphate isomerase (EC 5.3.1.8), encoded by WP_027085691.1 or WP_027087735.1.
- NAD+ + D-Sorbitol 6-phosphate ⇌ D-Fructose 6-phosphate + H+ + NADH in the cytosol. Sorbitol-6-phosphate dehydrogenase (EC 1.1.1.140), encoded by WP_027084736.1.
- N-acetylmuramate 6-phosphate + H2O → N-Acetyl-D-glucosamine 6-phosphate + D-Lactate in the cytosol. N-acetylmuramate 6-phosphate hydrolase (EC 4.2.1.126), encoded by WP_027086319.1.
- N-Acetyl-D-glucosamine 6-phosphate + H2O → Acetate + D-Glucosamine 6-phosphate in the cytosol. N-acetylglucosamine-6-phosphate deacetylase (EC 3.5.1.25), encoded by WP_027085719.1.
- D-Glucosamine 6-phosphate + H2O → D-Fructose 6-phosphate + Ammonium in the cytosol. Glucosamine-6-phosphate deaminase (EC 3.5.99.6), encoded by WP_027085718.1.
- N-Acetyl-D-mannosamine 6-phosphate ⇌ N-Acetyl-D-glucosamine 6-phosphate in the cytosol. N-acetylmannosamine 6-phosphate epimerase (EC 5.1.3.9), no gene assigned.
- N-Acetylneuraminate → N-Acetyl-D-mannosamine + Pyruvate in the cytosol. N-Acetylneuraminate lyase (EC 4.1.3.3), no gene assigned.
- N-Acetyl-D-mannosamine + ATP → N-Acetyl-D-mannosamine 6-phosphate + ADP + H+ in the cytosol. N-acetyl-D-mannosamine kinase (EC 2.7.1.60), encoded by WP_027086357.1.
- Allantoate + 2 H+ + 2 H2O → CO2 + 2 Ammonium + (-)-Ureidoglycolate in the cytosol. Allantoate amidohydrolase (EC 3.5.3.9), no gene assigned.
- D-Altronate → 2-Dehydro-3-deoxy-D-gluconate + H2O in the cytosol. Altronate hydrolase (EC 4.2.1.7), encoded by WP_027085172.1.
- 2-Dehydro-3-deoxy-D-gluconate + ATP → 2-Dehydro-3-deoxy-D-gluconate 6-phosphate + ADP + H+ in the cytosol. 2-dehydro-3-deoxygluconokinase (EC 2.7.1.45), encoded by WP_027085136.1.
- D Arabinose ⇌ D-Ribulose in the cytosol. L-fucose isomerase (EC 5.3.1.3), encoded by WP_027084815.1.
- L-Arabinose ⇌ L-Ribulose in the cytosol. L-arabinose isomerase (EC 5.3.1.4), encoded by WP_027085110.1.
- ATP + L-Ribulose → ADP + H+ + L-Ribulose 5-phosphate in the cytosol. L-ribulokinase (L-ribulose) (EC 2.7.1.16), encoded by WP_027086284.1 or WP_027087561.1.
- L-Ribulose 5-phosphate ⇌ D-Xylulose 5-phosphate in the cytosol. L-ribulose-phosphate 4-epimerase (EC 5.1.3.4), encoded by WP_027087560.1.
- L-ascorbate-6-phosphate + H2O → 3-keto-L-gulonate-6-phosphate + H+ in the cytosol. L-ascorbate 6-phosphate lactonase (EC 3.1.1.-), encoded by WP_027084722.1.
- 3-keto-L-gulonate-6-phosphate + H+ → CO2 + L-Xylulose 5-phosphate in the cytosol. 3-keto-L-gulonate 6-phosphate decarboxylase (EC 4.1.1.85), no gene assigned.
- L-Xylulose 5-phosphate → L-Ribulose 5-phosphate in the cytosol. L-xylulose 5-phosphate 3-epimerase (EC 5.1.3.22), encoded by WP_027087560.1.
- H2O + 6pgg c → D-Glucose 6-phosphate + D-Glucose in the cytosol. 6-phospho-beta-glucosidase, encoded by WP_027087065.1.
- H2O + Cyclic diguanosine monophosphate → H+ + 5-Phosphoguanylyl(3->5)guanosine in the cytosol. 3,5-cyclic-nucleotide phosphodiesterase, encoded by WP_027085363.1 or WP_027085446.1 or WP_027085752.1 or WP_027086054.1 or WP_027086254.1 or WP_027087586.1 or WP_027087653.1 or WP_027087773.1 or WP_027087807.1 or WP_027088116.1 or WP_035119388.1 or WP_084760434.1.
- Diacetylchitobiose-6-phosphate + H2O → N-Acetyl-D-glucosamine + N-Acetyl-D-glucosamine 6-phosphate in the cytosol. Diacetylchitobiose-6-phosphate hydrolase, no gene assigned.
- ATP + Deoxyribose → 2-Deoxy-D-ribose 5-phosphate + ADP + H+ in the cytosol. Deoxyribokinase (EC 2.7.1.15), encoded by WP_027085989.1.
- 2-Deoxy-D-ribose 5-phosphate → Acetaldehyde + Glyceraldehyde 3-phosphate in the cytosol. Deoxyribose-phosphate aldolase (EC 4.1.2.4), encoded by WP_027085275.1 or WP_035121688.1.
- Acetaldehyde + H2O + NAD+ → Acetate + 2 H+ + NADH in the cytosol. Aldehyde dehydrogenase (acetaldehyde, NAD) (EC 1.2.1.5), encoded by WP_035121494.1.
- D-Tagatose 1,6-biphosphate ⇌ Dihydroxyacetone phosphate + Glyceraldehyde 3-phosphate in the cytosol. Tagatose-bisphosphate aldolase (EC 4.1.2.40), no gene assigned.
- Dihydroxyacetone phosphate + H2O → Dihydroxyacetone + Phosphate in the cytosol. Alkaline phosphatase (EC 3.1.3.2), encoded by WP_035120094.1.
- L-Rhamnulose 1-phosphate ⇌ Dihydroxyacetone phosphate + L-Lactaldehyde in the cytosol. Rhamnulose-1-phosphate aldolase (EC 4.1.2.19), no gene assigned.
- 2-Deoxy-D-ribose 1-phosphate ⇌ 2-Deoxy-D-ribose 5-phosphate in the cytosol. Phosphopentomutase 2 (deoxyribose) (EC 5.4.2.7), encoded by WP_027085025.1 or WP_035119585.1.
- H2O + Sucrose 6-phosphate → D-Fructose + D-Glucose 6-phosphate in the cytosol. Beta-fructofuranosidase (EC 3.2.1.26), encoded by WP_027085775.1.
- ATP + D-Fructose 1-phosphate → ADP + D-Fructose 1,6-bisphosphate + H+ in the cytosol. Fructose-1-phosphate kinase (EC 2.7.1.56), encoded by WP_084760590.1.
- H2O + Melibiose → D-Galactose + D-Glucose in the cytosol. A-galactosidase (melibiose) (EC 3.2.1.22), encoded by WP_027085133.1 or WP_027085190.1 or WP_027085460.1 or WP_027085501.1.
- ATP + D-Galactose ⇌ ADP + Alpha-D-Galactose 1-phosphate + H+ in the cytosol. Galactokinase (EC 2.7.1.6), encoded by WP_027085684.1.
- Alpha-D-Galactose 1-phosphate + UDPglucose ⇌ D-Glucose 1-phosphate + UDPgalactose in the cytosol. UDPglucose--hexose-1-phosphate uridylyltransferase (EC 2.7.7.12), no gene assigned.
- UDPglucose ⇌ UDPgalactose in the cytosol. UDPglucose 4-epimerase (EC 5.1.3.2), encoded by WP_027085683.1 or WP_027086967.1 or WP_027087191.1 or WP_035119412.1 or WP_084760755.1.
- Galactitol 1-phosphate + NAD+ ⇌ H+ + NADH + D-Tagatose 6-phosphate in the cytosol. Galactitol-1-phosphate dehydrogenase (EC 1.1.1.251, 1.1.1.), encoded by WP_027086283.1.
- ATP + D-Tagatose 6-phosphate → ADP + H+ + D-Tagatose 1,6-biphosphate in the cytosol. Phosphofructokinase (EC 2.7.1.56), encoded by WP_027085277.1 or WP_084760590.1.
- D-Glucuronate ⇌ D-Fructuronate in the cytosol. Glucuronate isomerase (D-glucuronate) (EC 5.3.1.12), encoded by WP_027085174.1.
- D-Mannonate + NAD+ ⇌ D-Fructuronate + H+ + NADH in the cytosol. Mannonate oxidoreductase (EC 1.1.1.57), no gene assigned.
- D-Galacturonate ⇌ D-Tagaturonate in the cytosol. Glucuronate isomerase (D-galacturonate) (EC 5.3.1.12), encoded by WP_027085174.1.
- D-Altronate + NAD+ ⇌ H+ + NADH + D-Tagaturonate in the cytosol. Tagaturonate reductase (EC 1.1.1.58), encoded by WP_027085173.1.
- 4-Hydroxy-2-oxopentanoate → Acetaldehyde + Pyruvate in the cytosol. 4-hydroxy-2-oxopentanoate aldolase (EC 4.1.3.39), encoded by WP_027087767.1.
- Hydroxypyruvate ⇌ 2-Hydroxy-3-oxopropanoate in the cytosol. Hydroxypyruvate isomerase (EC 5.3.1.22), encoded by WP_027085933.1.
- 2-Hydroxy-3-oxopropanoate + H+ + NADH ⇌ (R)-Glycerate + NAD+ in the cytosol. Tartronate semialdehyde reductase (EC 1.1.1.60), encoded by WP_027087715.1.
- H+ + Hydroxypyruvate + NADH → (R)-Glycerate + NAD+ in the cytosol. Hydroxypyruvate reductase (NADH) (EC 1.1.1.81), encoded by WP_027084993.1.
- Myo-Inositol + NADP+ ⇌ H+ + NADPH + 2-Inosose in the cytosol. Ketoinositol reductase, encoded by WP_035119487.1 or WP_035121508.1.
- H2O + Lactose → D-Galactose + D-Glucose in the cytosol. B-galactosidase (EC 3.2.1.23), encoded by WP_027085100.1 or WP_027086534.1 or WP_084761018.1.
- H2O + Lactose → D-Galactose + D-Glucose in the periplasm. B-galactosidase (EC 3.2.1.23), encoded by WP_084761018.1.
- 2-Methylcitrate → Cis-2-Methylaconitate + H2O in the cytosol. 2-methylcitrate dehydratase (EC 4.2.1.79), no gene assigned.
- Cis-2-Methylaconitate + H2O ⇌ Methylisocitrate in the cytosol. 2-methylisocitrate dehydratase (EC 4.2.1.99), encoded by WP_027085877.1.
- H2O + Maltoheptaose → D-Glucose + Maltohexaose in the cytosol. Maltodextrin glucosidase (maltoheptaose) (EC 3.2.1.20), encoded by WP_027085460.1 or WP_027085501.1 or WP_035121014.1.
- H2O + Maltohexaose → D-Glucose + Maltopentaose in the cytosol. Maltodextrin glucosidase (maltohexaose) (EC 3.2.1.20), encoded by WP_027085460.1 or WP_027085501.1 or WP_035121014.1.
- H2O + Maltopentaose → D-Glucose + Maltotetraose in the cytosol. Maltodextrin glucosidase (maltopentaose) (EC 3.2.1.74), encoded by WP_027085460.1 or WP_027085501.1 or WP_035121014.1.
- H2O + Maltotetraose → D-Glucose + Maltotriose in the cytosol. Maltodextrin glucosidase (maltotetraose), encoded by WP_027085460.1 or WP_027085501.1 or WP_035121014.1.
- H2O + Maltotriose → D-Glucose + Maltose in the cytosol. Maltodextrin glucosidase (maltotriose) (EC 3.2.1.20), encoded by WP_027085460.1 or WP_027085501.1 or WP_035121014.1.
- D-Mannonate → 2-Dehydro-3-deoxy-D-gluconate + H2O in the cytosol. D-mannonate hydrolyase (EC 4.2.1.8), encoded by WP_035119607.1.
- 2-Oxobutanoate + CoA → Formate + Propanoyl-CoA in the cytosol. 2-Oxobutanoate formate lyase (EC 2.3.1.54), encoded by WP_027084639.1 and WP_035119931.1.
- 2-Oxobutanoate + CoA + Ferredoxin (oxidized form 4:2) ⇌ CO2 + H+ + Propanoyl-CoA + Ferredoxin (reduced form 4:2) in the cytosol. Pyruvate synthase, no gene assigned.
- 4-Methyl-2-oxopentanoate + CoA + Ferredoxin (oxidized form 4:2) ⇌ CO2 + H+ + Isovaleryl-CoA + Ferredoxin (reduced form 4:2) in the cytosol. 4-methyl-2-oxopentaoate dehydrogenase (ferredoxin), no gene assigned.
- Phosphate + Propanoyl-CoA → CoA + Propanoyl phosphate in the cytosol. Phosphate acetyltransferase (EC 2.3.1.8), no gene assigned.
- ADP + Propanoyl phosphate ⇌ ATP + Propionate (n-C3:0) in the cytosol. Propionate kinase (EC 2.7.2.15), encoded by WP_027084896.1.
- ATP + CoA + Phenylacetic acid → AMP + Phenylacetyl-CoA + Diphosphate in the cytosol. Phenylacetate-CoA ligase (EC 6.2.1.30), encoded by WP_027085922.1.
- 2-Phosphoglycolate + H2O → Glycolate + Phosphate in the cytosol. Phosphoglycolate phosphatase (EC 3.1.3.18), encoded by WP_027086355.1 or WP_027088213.1 or WP_084760785.1.
- D-Mannose 1-phosphate ⇌ D-Mannose 6-phosphate in the cytosol. Phosphomannomutase (EC 5.4.2.8), encoded by WP_027085691.1 or WP_027087178.1.
- H2O + D-Mannose 6-phosphate → D-Mannose + Phosphate in the cytosol. Mannose 6-phosphate phosphatase, encoded by WP_027086451.1 or WP_069202080.1.
- Alpha-D-Ribose 1-phosphate ⇌ Alpha-D-Ribose 5-phosphate in the cytosol. Phosphopentomutase (EC 5.4.2, 5.4.2.2, 5.4.2.7), encoded by WP_027085025.1 or WP_035119585.1.
- H2O + Alpha-D-Ribose 5-phosphate → Phosphate + D-Ribose in the cytosol. Ribose 5-phosphate phosphatase, encoded by WP_027086451.1.
- ATP + D-Ribose → ADP + H+ + Alpha-D-Ribose 5-phosphate in the cytosol. Ribokinase (EC 2.7.1.15), encoded by WP_027085989.1.
- L-Rhamnose ⇌ L-Rhamnulose in the cytosol. L-rhamnose isomerase (EC 5.3.1.14), encoded by WP_027084735.1.
- ATP + L-Rhamnulose → ADP + H+ + L-Rhamnulose 1-phosphate in the cytosol. Rhamnulokinase (EC 2.7.1.5), encoded by WP_035119355.1.
- H2O + Sucrose → D-Fructose + D-Glucose in the cytosol. Sucrose hydrolyzing enzyme (EC 3.2.1.48), encoded by WP_027085775.1 or WP_035121014.1.
- D-Xylose ⇌ D-Xylulose in the cytosol. Xylose isomerase (EC 5.3.1.5), encoded by WP_027085904.1.
- ATP + D-Xylulose → ADP + H+ + D-Xylulose 5-phosphate in the cytosol. Xylulokinase (EC 2.7.1.17), encoded by WP_027085903.1 or WP_027086284.1.
- Glycerol 3-phosphate + H2O → Glycerol + Phosphate in the cytosol. Glycerol-3-phosphatase (EC 3.1.3.21), encoded by WP_027086451.1.
- ATP + Glycerol → ADP + Glycerol 3-phosphate + H+ in the cytosol. Glycerol kinase (EC 2.7.1.30), encoded by WP_027087465.1.